Target: Rad52
Organism: Mus musculus (translated from human by orthology)
Evidence: text mining, prediction, high-throughput screens or automatic expansion of pathway diagrams; not curated as such by hand
Identifier: G5E879

Text-mined or predicted regulation:
- E2f4 (Transcription factor E2F4) regulates transcription of Rad52 [HTRIdb, PAZAR, DoRothEA confidence D; PMID 17531812]
- Transcription factors without a cited paper, each regulates transcription of Rad52: Bmal1, Rara, Snapc4 [ReMap, DoRothEA confidence D]; Cebpa, Egr1, Ets1, Fos, Foxa1, Runx1, Sox2, Spi1, Stat1, Tal1 [PAZAR, DoRothEA confidence D]; Ctcf [ENCODE-proximal, HOCOMOCO, JASPAR, PAZAR, DoRothEA confidence C]; E2f1 [RegNetwork, TRED, DoRothEA confidence D]; Ebf1 [ENCODE-proximal]; Tfap2c [ENCODE-proximal, PAZAR, DoRothEA confidence D]